Integrin signaling - Dermochelys coriacea (leatherback sea turtle)
KEGG pathway dcc04518
Organism: Dermochelys coriacea (leatherback sea turtle) (Eukaryotes > Animals > Reptiles > Testudines)
Projected from a reference pathway through KEGG orthologs, so not all of it need apply to this organism.

## Interactions and regulation (reference wiring, genes placed by orthology)
Key: -> activation, -| inhibition, => induced expression, =| repressed expression, --- binding, -+- dissociation, ..> indirect effect, -/- lost interaction, ... state change.
LAMC3 group (LAMC3, LAMB4, LAMA1, LAMA2, LAMA5, LAMA3, LAMA4, LAMB1, LAMB2, LAMB3, LAMC1, LAMC2, 119859299 [LAMB2]) -> the complex of ITGB1 + ITGA3
VCAM1 -> the complex of ITGA9 + ITGB1
FN1 -> the complex of ITGB1 + ITGA5
FN1 -> the complex of ITGAV + ITGB1
COL1A1 group (COL1A1, COL1A2, COL2A1, COL4A2, COL4A1, COL4A5, COL4A6, COL4A3, COL4A4, COL6A6, COL6A2, COL6A3, COL6A1, COL9A3, COL9A2, COL9A1, 119850867 [COL6A]) -> the complex of ITGB1 + ITGA1
LAMC3 group -> the complex of ITGB1 + ITGA1
COL1A1 group -> the complex of ITGA2 + ITGB1
LAMC3 group -> the complex of ITGA2 + ITGB1
CHAD -> the complex of ITGA2 + ITGB1
RELN -> the complex of ITGB1 + ITGA3
THBS3 group (THBS3, COMP, THBS2, THBS4, THBS1) -> the complex of ITGB1 + ITGA3
LAMC3 group -> the complex of ITGB1 + ITGA6
SPP1 -> the complex of ITGA9 + ITGB1
TNXB group (TNXB, TNC, TNR, TNN) -> the complex of ITGA9 + ITGB1
VCAM1 -> the complex of ITGB1 + ITGA4
MADCAM1 -> the complex of ITGB1 + ITGA4
119841373 [CDH1] -> ITGB7
119845779 [C3] group (119845779 [C3], 119845818 [C3], 119845819 [C3], 119846023 [C3]) -> the complex of 119856494 [ITGAM] + ITGB2
FGA/FGB/FGG -> the complex of 119856494 [ITGAM] + ITGB2
FN1 -> the complex of ITGA8 + ITGB1
VTN -> the complex of ITGA8 + ITGB1
TNXB group -> the complex of ITGA8 + ITGB1
FBN1 -> the complex of ITGB1 + ITGA5
SPP1 -> the complex of ITGB1 + ITGA5
THBS3 group -> the complex of ITGB1 + ITGA5
SPP1 -> the complex of ITGAV + ITGB1
VTN -> the complex of ITGAV + ITGB1
VTN -> the complex of ITGAV + ITGB3
FN1 -> the complex of ITGAV + ITGB3
VWF -> the complex of ITGAV + ITGB3
SPP1 -> the complex of ITGAV + ITGB3
COL1A1 group -> the complex of ITGA10 + ITGB1
COL1A1 group -> the complex of ITGA11 + ITGB1
LAMC3 group -> the complex of ITGB1 + ITGA7
LAMC3 group -> the complex of ITGA6 + ITGB4
FN1 -> the complex of ITGA4 + ITGB7
FN1 -> the complex of ITGB1 + ITGA4
SPP1 -> the complex of ITGB1 + ITGA4
THBS3 group -> the complex of ITGB1 + ITGA4
MADCAM1 -> the complex of ITGA4 + ITGB7
VCAM1 -> the complex of ITGA4 + ITGB7
119845779 [C3] group -> the complex of 119856491 [ITGAX] + ITGB2
FGA/FGB/FGG -> the complex of 119856491 [ITGAX] + ITGB2
VCAM1 -> the complex of 119856560 [ITGAD] + ITGB2
FGA/FGB/FGG -> the complex of 119856560 [ITGAD] + ITGB2
the complex of NPNT + FREM2/FREM1 + FRAS1 -> the complex of ITGA8 + ITGB1
FN1 -> the complex of ITGA2B + ITGB3
VWF -> the complex of ITGA2B + ITGB3
THBS3 group -> the complex of ITGA2B + ITGB3
FGA/FGB/FGG -> the complex of ITGA2B + ITGB3
THBS3 group -> the complex of ITGAV + ITGB3
VTN -> the complex of ITGAV + ITGB5
IBSP -> the complex of ITGAV + ITGB5
SPP1 -> the complex of ITGAV + ITGB5
FGA/FGB/FGG -> the complex of ITGAV + ITGB3
TGFB1 -> the complex of ITGAV + ITGB5
SPP1 -> the complex of ITGA4 + ITGB7
FN1 -> the complex of 119856560 [ITGAD] + ITGB2
VTN -> the complex of ITGA2B + ITGB3
FN1 -> the complex of ITGB6 + ITGAV
TNXB group -> the complex of ITGB6 + ITGAV
FN1 -> the complex of ITGB8 + ITGAV
TGFB1 -> the complex of ITGB6 + ITGAV
TGFB1 -> the complex of ITGB8 + ITGAV
CHAD group (LAMC3, CHAD, COL1A1, COL1A2, COL2A1, COL4A2, COL4A1, COL4A5, COL4A6, COL4A3, COL4A4, COL6A6, COL6A2, COL6A3, COL6A1, COL9A3, COL9A2, COL9A1, THBS3, COMP, THBS2, THBS4, FREM2, FREM1, FBN1, FGA, FGB, FGG, LAMB4, FN1, NPNT, LAMA1, LAMA2, TNXB, TNC, TNR, TNN, IBSP, LAMA5, LAMA3, LAMA4, LAMB1, LAMB2, LAMB3, LAMC1, LAMC2, RELN, SPP1, TGFB1, THBS1, VCAM1, VTN, VWF, FRAS1, MADCAM1, 119850867 [COL6A], 119859299 [LAMB2], 119845779 [C3], 119845818 [C3], 119845819 [C3], 119846023 [C3], 119841373 [CDH1]) -> the complex of ITGB1 group (ITGB1, ITGB2, ITGB3, ITGB4, ITGB5, ITGB6, ITGB7, ITGB8) + ITGA11 group (ITGA11, ITGA6, ITGA1, ITGA2, ITGA2B, ITGA3, ITGA4, ITGA5, ITGA7, ITGA9, ITGAL, ITGAV, ITGA10, ITGA8, 119856560 [ITGAD], 119856494 [ITGAM], 119856491 [ITGAX])
the complex of ITGB1 group + ITGA11 group -> FLNA/FLNB; TLN1/TLN2; VCL; PXN; ACTN4/ACTN1; FERMT2/FERMT1/FERMT3; the complex of PARVB/PARVG/PARVA + LIMS1/LIMS2 + ILK; PTK2; SRC
PXN -> ACTG1 group (ACTG1, ACTL8, ACTBL2, ACTB, 119862086 [ACTB_G1], 119862090 [ACTB_G1])
VCL -> ACTG1 group
TLN1/TLN2 -> ACTG1 group
FLNA/FLNB -> ACTG1 group
the complex of PARVB/PARVG/PARVA + LIMS1/LIMS2 + ILK -> ACTG1 group; ARHGEF6
ARHGEF6 -> RAC1/RAC2/RAC3; CDC42
CDC42 -> ACTG1 group (indirect effect)
RAC1/RAC2/RAC3 -> ACTG1 group (indirect effect)
ACTN4/ACTN1 -> ACTG1 group
SRC -> PIK3R2 group (PIK3R2, PIK3R1, PIK3CD, PIK3CA, PIK3CB, 119859766 [PIK3R1_2_3])
PIK3R2 group -> AKT2/AKT3/AKT1 (indirect effect)
AKT2/AKT3/AKT1 -> MTOR (phosphorylation)
PTK2 -> PIK3R2 group
ILK -| GSK3B (phosphorylation)
ILK -> AKT2/AKT3/AKT1 (phosphorylation)
GSK3B -| CTNNB1 (phosphorylation)
CTNNB1 -> CCND1/CCND2/CCND3 (indirect effect)
EGF group (EGF, VEGFC, VEGFD, HGF, IGF1, PDGFA, PDGFB, PGF, PDGFD, PDGFC, VEGFA, VEGFB, 119847257 [PGF]) -> EGFR group (EGFR, ERBB2, FLT1, FLT4, IGF1R, KDR, MET, PDGFRA, PDGFRB, 119861605 [FLT1])

## Genes
PIK3CD (119845209): phosphatidylinositol 4,5-bisphosphate 3-kinase catalytic subunit delta isoform isoform X1 [K00922; EC 2.7.1.153]
PIK3CA (119861084): phosphatidylinositol 4,5-bisphosphate 3-kinase catalytic subunit alpha isoform isoform X1 [K00922; EC 2.7.1.153]
PIK3CB (119861295): phosphatidylinositol 4,5-bisphosphate 3-kinase catalytic subunit beta isoform isoform X1 [K00922; EC 2.7.1.153]
CTNNB1 (119850499): catenin beta 1 [K02105]
PIK3R2 (119848340): phosphatidylinositol 3-kinase regulatory subunit beta isoform X1 [K02649]
PIK3R1 (119855572): phosphatidylinositol 3-kinase regulatory subunit alpha isoform X1 [K02649]
119859766: phosphoinositide-3-kinase regulatory subunit alpha/beta/delta [K02649]
GSK3B (119853584): glycogen synthase kinase-3 beta isoform X1 [K03083; EC 2.7.11.26]
VWF (119849915): von Willebrand factor [K03900]
FGA (119854728): fibrinogen alpha chain [K03903]
FGB (119854741): fibrinogen beta chain [K03904]
FGG (119854325): fibrinogen gamma chain [K03905]
119845779: complement C3-like [K03990]
119845818: LOW QUALITY PROTEIN: complement C3-like [K03990]
119845819: LOW QUALITY PROTEIN: complement C3-like [K03990]
119846023: venom factor-like [K03990]
EGF (119855290): pro-epidermal growth factor isoform X1 [K04357]
PDGFA (119863047): platelet-derived growth factor subunit A isoform X1 [K04359]
EGFR (119851699): epidermal growth factor receptor isoform X1 [K04361; EC 2.7.10.1]
PDGFRA (119854364): platelet-derived growth factor receptor alpha [K04363; EC 2.7.10.1]
RAC1 (119862255): ras-related C3 botulinum toxin substrate 1 [K04392]
CDC42 (119845005): cell division control protein 42 homolog isoform X1 [K04393]
FLNA (119847066): LOW QUALITY PROTEIN: filamin-A [K04437]
AKT2 (119847363): RAC-beta serine/threonine-protein kinase [K04456; EC 2.7.11.1]
AKT3 (119853376): RAC-gamma serine/threonine-protein kinase isoform X1 [K04456; EC 2.7.11.1]
AKT1 (119856834): RAC-alpha serine/threonine-protein kinase isoform X1 [K04456; EC 2.7.11.1]
CCND1 (119858104): G1/S-specific cyclin-D1 [K04503]
THBS3 (119847970): thrombospondin 2/3/4/5 [K04659]
COMP (119848257): thrombospondin 2/3/4/5 [K04659]
THBS2 (119853937): thrombospondin 2/3/4/5 [K04659]
THBS4 (119855656): thrombospondin 2/3/4/5 [K04659]
ERBB2 (119849062): receptor tyrosine-protein kinase erbB-2 [K05083; EC 2.7.10.1]
IGF1R (119862152): LOW QUALITY PROTEIN: insulin-like growth factor 1 receptor [K05087; EC 2.7.10.1]
PDGFRB (119860427): platelet-derived growth factor receptor beta [K05089; EC 2.7.10.1]
FLT1 (119844953): vascular endothelial growth factor receptor 1 isoform X1 [K05096; EC 2.7.10.1]
119861605: vascular endothelial growth factor receptor kdr-like isoform X2 [K05096; EC 2.7.10.1]
FLT4 (119860492): vascular endothelial growth factor receptor 3 isoform X2 [K05097; EC 2.7.10.1]
KDR (119855034): vascular endothelial growth factor receptor 2 [K05098; EC 2.7.10.1]
MET (119848506): hepatocyte growth factor receptor [K05099; EC 2.7.10.1]
VEGFA (119853253): vascular endothelial growth factor A isoform X1 [K05448]
VEGFB (119859115): vascular endothelial growth factor B isoform X2 [K05448]
VEGFC (119854696): vascular endothelial growth factor C isoform X1 [K05449]
VEGFD (119855730): vascular endothelial growth factor D [K05449]
PDGFD (119849934): platelet-derived growth factor D isoform X1 [K05450]
PDGFC (119855275): platelet-derived growth factor C [K05450]
IGF1 (119863689): insulin-like growth factor I [K05459]
HGF (119860386): hepatocyte growth factor isoform X1 [K05460]
LAMC1 (119859876): laminin, gamma 1 [K05635]
LAMB1 (119860026): laminin, beta 1 [K05636]
LAMA1 (119852129): laminin, alpha 1/2 [K05637]
LAMA2 (119853872): laminin, alpha 1/2 [K05637]
119841373: B-cadherin isoform X3 [K05689]
ACTG1 (119842554): actin, cytoplasmic 2 [K05692]
ACTL8 (119844994): actin-like protein 8 [K05692]
ACTBL2 (119855657): LOW QUALITY PROTEIN: beta-actin-like protein 2 [K05692]
ACTB (119862018): actin, cytoplasmic 1 [K05692]
119862086: actin, cytoplasmic type 5-like [K05692]
119862090: actin, cytoplasmic type 5 [K05692]
ACTN4 (119847026): actinin alpha 1/4 [K05699]
ACTN1 (119857970): actinin alpha 1/4 [K05699]
VCL (119858346): vinculin [K05700]
SRC (119841751): proto-oncogene tyrosine-protein kinase Src isoform X1 [K05704; EC 2.7.10.2]
FN1 (119863178): fibronectin 1 [K05717]
ITGAL (119856495): integrin alpha L [K05718]
ITGB1 (119850759): integrin beta 1 [K05719]
PTK2 (119850809): focal adhesion kinase 1 isoform X1 [K05725; EC 2.7.10.2]
ARHGEF6 (119860948): Rho guanine nucleotide exchange factor 6 [K05729]
PXN (119843671): paxillin [K05760]
COL1A1 (119848926): collagen type I alpha [K06236]
COL1A2 (119850815): collagen type I alpha [K06236]
COL4A2 (119851760): collagen type IV alpha [K06237]
COL4A1 (119851766): collagen type IV alpha [K06237]
COL4A5 (119861123): collagen type IV alpha [K06237]
COL4A6 (119861655): collagen type IV alpha [K06237]
COL4A3 (119861694): collagen type IV alpha [K06237]
COL4A4 (119861845): collagen type IV alpha [K06237]
119850867: collagen type VI alpha [K06238]
COL6A6 (119850868): collagen type VI alpha [K06238]
COL6A2 (119863410): collagen type VI alpha [K06238]
COL6A3 (119863443): collagen type VI alpha [K06238]
COL6A1 (119863652): collagen type VI alpha [K06238]
LAMA5 (119841736): laminin, alpha 3/5 [K06240]
LAMA3 (119851520): laminin, alpha 3/5 [K06240]
LAMA4 (119853766): laminin, alpha 4 [K06241]
LAMB2 (119858961): laminin, beta 2 [K06243]
119859299: laminin, beta 2 [K06243]
LAMB3 (119846345): laminin, beta 3 [K06244]
LAMB4 (119862365): laminin, beta 4 [K06245]
LAMC2 (119859878): laminin, gamma 2 [K06246]
LAMC3 (119844198): laminin, gamma 3 [K06247]
CHAD (119843201): chondroadherin [K06248]
RELN (119845520): reelin [K06249; EC 3.4.21.-]
SPP1 (119854850): secreted phosphoprotein 1 [K06250]
VTN (119844770): vitronectin [K06251]
TNXB (119842555): tenascin [K06252]
TNC (119844170): tenascin [K06252]
TNR (119859948): tenascin [K06252]
TNN (119860547): tenascin [K06252]
IBSP (119855067): integrin binding sialoprotein [K06253]
TLN1 (119855525): talin [K06271]
TLN2 (119862462): talin [K06271]
ILK (119841389): LOW QUALITY PROTEIN: integrin-linked protein kinase [K06272; EC 2.7.11.1]
PARVB (119854012): parvin [K06275]
PARVG (119854018): parvin [K06275]
PARVA (119856586): parvin [K06275]
119856494: integrin alpha M [K06461]
119856491: integrin alpha X [K06462]
ITGB2 (119863434): integrin beta 2 [K06464]
ITGA2B (119849089): integrin alpha 2B [K06476]
ITGA1 (119855668): integrin alpha 1 [K06480]
ITGA2 (119856335): integrin alpha 2 [K06481]
ITGA3 (119849108): integrin alpha 3 [K06482]
ITGA4 (119863299): integrin alpha 4 [K06483]
ITGA5 (119845903): integrin alpha-5 isoform X1 [K06484]
ITGA6 (119863666): integrin alpha 6 [K06485]
ITGAV (119863804): integrin alpha V [K06487]
ITGB3 (119848971): integrin beta-3 isoform X1 [K06493]
ITGB4 (119842743): integrin beta 4 [K06525]
VCAM1 (119859725): vascular cell adhesion molecule 1 [K06527]
ITGA7 (119845826): integrin alpha 7 [K06583]
ITGA8 (119851893): integrin alpha 8 [K06584]
ITGA9 (119852139): integrin alpha 9 [K06585]
ITGA10 (119847753): integrin alpha 10 [K06586]
ITGA11 (119862538): integrin alpha 11 [K06587]
ITGB5 (119863767): integrin beta 5 [K06588]
ITGB6 (119863723): integrin beta 6 [K06589]
ITGB7 (119845702): integrin beta 7 [K06590]
ITGB8 (119851928): integrin beta 8 [K06591]
119856560: integrin alpha D [K06594]
MADCAM1 (119848182): mucosal vascular addressin cell adhesion molecule 1 [K06779]
NPNT (119854661): nephronectin [K06824]
FBN1 (119862351): fibrillin 1 [K06825]
MTOR (119845156): serine/threonine-protein kinase mTOR isoform X3 [K07203; EC 2.7.11.1]
RAC2 (119846632): ras-related C3 botulinum toxin substrate 2 [K07860]
RAC3 (119842977): LOW QUALITY PROTEIN: ras-related C3 botulinum toxin substrate 3 [K07861]
COL9A3 (119841934): collagen type IX alpha [K08131]
COL9A2 (119845338): collagen type IX alpha [K08131]
COL9A1 (119854097): collagen type IX alpha [K08131]
CCND2 (119859464): G1/S-specific cyclin-D2 [K10151]
CCND3 (119846188): G1/S-specific cyclin-D3 [K10152]
TGFB1 (119847152): LOW QUALITY PROTEIN: transforming growth factor beta-1 proprotein [K13375]
THBS1 (119857170): thrombospondin 1 [K16857]
119847257: snake venom vascular endothelial growth factor toxin ICPP-like isoform X1 [K16859]
PGF (119857620): placenta growth factor [K16859]
FERMT1 (119853009): fermitin family homolog 1 [K17082]
FERMT2 (119857252): kindlin 2 [K17083]
FERMT3 (119858653): kindlin 3 [K17084]
PDGFB (119850043): platelet-derived growth factor subunit B [K17386]
COL2A1 (119845619): collagen type II alpha [K19719]
LIMS1 (119857339): LIM and senescent cell antigen-like-containing domain protein 1/2 [K23354]
LIMS2 (119861200): LIM and senescent cell antigen-like-containing domain protein 1/2 [K23354]
FRAS1 (119854659): extracelluar matrix protein FRAS1 [K23379]
FREM2 (119849502): FRAS1-related extracelluar matrix protein 1/2 [K23380]
FREM1 (119855896): FRAS1-related extracelluar matrix protein 1/2 [K23380]
FLNB (119858308): filamin-B [K27392]
